Organism: Actinidia chinensis
Source: MapMan bin assignment (PLAZA 5.0)

Genes assigned to this bin (4):
Actinidia09521, Actinidia11369, Actinidia30134, Actinidia39926

MapMan bin: Protein biosynthesis > ribosome biogenesis > large ribosomal subunit (LSU) > LSU proteome > component RPL23
Identifier: 17.1.2.1.23
Parent bin: Protein biosynthesis > ribosome biogenesis > large ribosomal subunit (LSU) > LSU proteome
